L-tryptophan biosynthesis in Mesorhizobium australicum WSM2073

Class: Amino-acid biosynthesis. Proteins placed by automatic annotation (unreviewed entries).

Sub-pathway: L-tryptophan from chorismate
Step 1 of 5: anthranilate synthase (EC 4.1.3.27). Genes: Mesau_02134 (L0KJP3)
  chorismate + L-glutamine = anthranilate + pyruvate + L-glutamate + H(+) [RHEA:21732]
Step 2 of 5: anthranilate phosphoribosyltransferase (EC 2.4.2.18). Genes: trpD (Mesau_04048, L0KLU3)
  N-(5-phospho-beta-D-ribosyl)anthranilate + diphosphate = 5-phospho-alpha-D-ribose 1-diphosphate + anthranilate [RHEA:11768]
Step 3 of 5: phosphoribosylanthranilate isomerase (EC 5.3.1.24). Genes: trpF (Mesau_00402, L0KC78)
  N-(5-phospho-beta-D-ribosyl)anthranilate = 1-(2-carboxyphenylamino)-1-deoxy-D-ribulose 5-phosphate [RHEA:21540]
Step 4 of 5: indole-3-glycerol-phosphate synthase (EC 4.1.1.48). Genes: trpC (Mesau_04047, L0KMQ2)
  1-(2-carboxyphenylamino)-1-deoxy-D-ribulose 5-phosphate + H(+) = (1S,2R)-1-C-(indol-3-yl)glycerol 3-phosphate + CO2 + H2O [RHEA:23476]
Step 5 of 5: tryptophan synthase (EC 4.2.1.20). Genes: trpB (Mesau_00401, L0KD26), trpA (Mesau_00400, L0KEF4)
  (1S,2R)-1-C-(indol-3-yl)glycerol 3-phosphate + L-serine = D-glyceraldehyde 3-phosphate + L-tryptophan + H2O [RHEA:10532]
